# Methane metabolism - Thermus thermophilus HB27
KEGG pathway tth00680
Organism: Thermus thermophilus HB27 (Prokaryotes > Bacteria > Deinococcota > Thermus)
Genes are placed on KEGG's reference pathway by orthology. The organism may not use every step.
Class: Metabolism > Energy metabolism

[Formaldehyde assimilation, serine pathway (module M00346, partly present)]
1. Glycine => L-Serine. 5,10-Methylenetetrahydrofolate + Glycine + H2O <=> Tetrahydrofolate + L-Serine (R00945, EC 2.1.2.1). Catalysed by glycine hydroxymethyltransferase: TT_C1160.
2. L-Serine => Hydroxypyruvate. L-Serine + Glyoxylate <=> Hydroxypyruvate + Glycine (R00588, EC 2.6.1.45). Catalysed by alanine-glyoxylate transaminase / serine-glyoxylate transaminase / serine-pyruvate transaminase: TT_C1813.
3. Hydroxypyruvate => D-Glycerate. Reaction R01388. No gene is listed for this step.
4. D-Glycerate => 2-Phospho-D-glycerate. D-Glycerate + ATP <=> 2-Phospho-D-glycerate + ADP (R08572, EC 2.7.1.165). Catalysed by glycerate 2-kinase: TT_C0124.
5. 2-Phospho-D-glycerate <=> Phosphoenolpyruvate. 2-Phospho-D-glycerate <=> Phosphoenolpyruvate + H2O (R00658, EC 4.2.1.11). Catalysed by enolase 1/2/3: TT_C1610.
6. Phosphoenolpyruvate => Oxaloacetate. Orthophosphate + Oxaloacetate <=> H2O + Phosphoenolpyruvate + CO2 (R00345, EC 4.1.1.31). Catalysed by phosphoenolpyruvate carboxylase: TT_C0260.
7. Oxaloacetate => (S)-Malate. (S)-Malate + NAD+ <=> Oxaloacetate + NADH + H+ (R00342, EC 1.1.1.37). Catalysed by malate dehydrogenase: TT_C0168.
8. (S)-Malate => L-Malyl-CoA. Reaction R01256. No gene is listed for this step.
9. L-Malyl-CoA => Glyoxylate. Reaction R00473. No gene is listed for this step.
10. Glyoxylate => Glycine. Reaction R00588 (TT_C1813), as in step 2 of module M00346.

[Serine biosynthesis, glycerate-3P => serine (module M00020, partly present)]
1. 3-Phospho-D-glycerate => 3-Phosphonooxypyruvate. 3-Phospho-D-glycerate + NAD+ <=> 3-Phosphonooxypyruvate + NADH + H+ (R01513, EC 1.1.1.95). Catalysed by D-3-phosphoglycerate dehydrogenase / 2-oxoglutarate reductase: TT_C0586.
2. 3-Phosphonooxypyruvate => O-Phospho-L-serine. Reaction R04173. No gene is listed for this step.
3. O-Phospho-L-serine => L-Serine. O-Phospho-L-serine + H2O <=> L-Serine + Orthophosphate (R00582, EC 3.1.3.3). Catalysed by phosphoserine phosphatase: TT_C1695.

[Formaldehyde assimilation, ribulose monophosphate pathway (module M00345, partly present)]
1. D-Ribulose 5-phosphate + Formaldehyde => D-arabino-Hex-3-ulose 6-phosphate. Reaction R05338. No gene is listed for this step.
2. D-arabino-Hex-3-ulose 6-phosphate => D-Fructose 6-phosphate. Reaction R05339. No gene is listed for this step.
3. D-Fructose 6-phosphate => D-Fructose 1,6-bisphosphate. ATP + D-Fructose 6-phosphate <=> ADP + D-Fructose 1,6-bisphosphate (R00756, EC 2.7.1.11). Catalysed by 6-phosphofructokinase 1: TT_C1597.
4. D-Fructose 1,6-bisphosphate <=> D-Glyceraldehyde 3-phosphate. D-Fructose 1,6-bisphosphate <=> Glycerone phosphate + D-Glyceraldehyde 3-phosphate (R01068, EC 4.1.2.13). Catalysed by fructose 1,6-bisphosphate aldolase/phosphatase: TT_C0616; fructose-bisphosphate aldolase, class II: TT_C1414.

[Further reactions]
- Acetate <=> Acetyl-CoA. ATP + Acetate + CoA <=> AMP + Diphosphate + Acetyl-CoA (R00235, EC 6.2.1.1). Catalysed by acetyl-CoA synthetase: TT_C0884, TT_C0885, TT_C0886, TT_C0919.
- (2R)-O-Phospho-3-sulfolactate => (2R)-3-Sulfolactate. (2R)-O-Phospho-3-sulfolactate + H2O <=> (2R)-3-Sulfolactate + Orthophosphate (R05789, EC 3.1.3.71). Catalysed by 2-phosphosulfolactate phosphatase: TT_C1073.
- (2R)-3-Sulfolactate => 3-Sulfopyruvate. (2R)-3-Sulfolactate + NAD+ <=> 3-Sulfopyruvate + NADH + H+ (R07136, EC 1.1.1.37). Catalysed by malate dehydrogenase: TT_C0168.
- D-Fructose 1,6-bisphosphate => D-Fructose 6-phosphate. D-Fructose 1,6-bisphosphate + H2O <=> D-Fructose 6-phosphate + Orthophosphate (R00762, EC 3.1.3.11). Catalysed by fructose 1,6-bisphosphate aldolase/phosphatase: TT_C0616; fructose-1,6-bisphosphatase II: TT_C1081.
- L-Serine => 5,10-Methylenetetrahydromethanopterin. L-Serine + 5,6,7,8-Tetrahydromethanopterin <=> 5,10-Methylenetetrahydromethanopterin + Glycine + H2O (R09099, EC 2.1.2.1). Catalysed by glycine hydroxymethyltransferase: TT_C1160.
- 2-Phospho-D-glycerate <=> 3-Phospho-D-glycerate (R01518, EC 5.4.2.12). Catalysed by 2,3-bisphosphoglycerate-independent phosphoglycerate mutase: TT_C1888.
- Pyruvate => Phosphoenolpyruvate. ATP + Pyruvate + H2O <=> AMP + Phosphoenolpyruvate + Orthophosphate (R00199, EC 2.7.9.2). Catalysed by pyruvate, water dikinase: TT_C1136.
- (R)-(Homo)2-citrate => cis-(Homo)2-aconitate. (R)-(Homo)2-citrate <=> cis-(Homo)2-aconitate + H2O (R10392, EC 4.2.1.114). Catalysed by methanogen homoaconitase large subunit: TT_C1547; methanogen homoaconitase small subunit: TT_C1546.
- cis-(Homo)2-aconitate => (-)-threo-Iso(homo)2-citrate. cis-(Homo)2-aconitate + H2O <=> (-)-threo-Iso(homo)2-citrate (R10393, EC 4.2.1.114). Catalysed by methanogen homoaconitase large subunit: TT_C1547; methanogen homoaconitase small subunit: TT_C1546.
- (R)-(Homo)3-citrate => cis-(Homo)3-aconitate. (R)-(Homo)3-citrate <=> cis-(Homo)3-aconitate + H2O (R10395, EC 4.2.1.114). Catalysed by methanogen homoaconitase large subunit: TT_C1547; methanogen homoaconitase small subunit: TT_C1546.
- cis-(Homo)3-aconitate => (-)-threo-Iso(homo)3-citrate. cis-(Homo)3-aconitate + H2O <=> (-)-threo-Iso(homo)3-citrate (R10396, EC 4.2.1.114). Catalysed by methanogen homoaconitase large subunit: TT_C1547; methanogen homoaconitase small subunit: TT_C1546.
